Organism: Crucibulum laeve. Proteins placed by automatic annotation (unreviewed entries).

Other members. Genes: BDQ12DRAFT_756221 (A0A5C3LTG2), BDQ12DRAFT_739113 (A0A5C3LVW9), BDQ12DRAFT_727713 (A0A5C3LXJ4), BDQ12DRAFT_685300 (A0A5C3LYD7), BDQ12DRAFT_736278 (A0A5C3LZA4), BDQ12DRAFT_733882 (A0A5C3M734), BDQ12DRAFT_711317 (A0A5C3M7N3), BDQ12DRAFT_599523 (A0A5C3M9M0), BDQ12DRAFT_352345 (A0A5C3MBD5)

Pathway: L-arabinan degradation (glycan metabolism) in Crucibulum laeve.
